# Non-homologous end-joining - Sulfurimicrobium lacus skT11
KEGG pathway slac03450
Organism: Sulfurimicrobium lacus skT11 (Prokaryotes > Bacteria > Betaproteobacteria > Sulfurimicrobium)
Projected from a reference pathway through KEGG orthologs, so not all of it need apply to this organism.
Only part of this genome's gene assignments is listed here.
Class: Genetic Information Processing > Replication and repair

Genes
SKTS_06000: bifunctional non-homologous end joining protein LigD [K01971; EC 6.5.1.1]
SKTS_06020: hypothetical protein [K10979]
